Organism: Oropetium thomaeum
Source: MapMan bin assignment (PLAZA 5.0)

Exporter (1):
Ot_Chr5_g03686

Apyrase (2):
Ot_Chr4_g19690, Ot_Chr9_g02237

Adenosine proton symporter (4):
Ot_Chr7_g16488, Ot_Chr7_g16491, Ot_Chr7_gn38047, Ot_Chr7_gn38048

Nucleoside hydrolase (3):
Ot_Chr5_gn36013, Ot_Chr5_gn36012, Ot_Chr5_g05117

Adenine uptake transporter (1):
Ot_Chr5_g05426

MapMan bin: Nucleotide metabolism > purines > extracellular ATP
Identifier: 6.1.6
Parent bin: Nucleotide metabolism > purines
Child terms with annotated genes: Nucleotide metabolism > purines > extracellular ATP > ATP exporter (ANT1) (1); Nucleotide metabolism > purines > extracellular ATP > apyrase (APY) (2); Nucleotide metabolism > purines > extracellular ATP > adenosine proton symporter (ENT3) (4); Nucleotide metabolism > purines > extracellular ATP > nucleoside hydrolase (NSH3) (3); Nucleotide metabolism > purines > extracellular ATP > adenine uptake transporter (AZG) (1)
